AMP biosynthesis via salvage pathway in Ursus americanus

Class: Purine metabolism. Proteins placed by automatic annotation (unreviewed entries).

Sub-pathway: AMP from adenine
Step 1 of 1: adenine phosphoribosyltransferase (EC 2.4.2.7). Genes: APRT (A0A452SMF1)
  AMP + diphosphate = 5-phospho-alpha-D-ribose 1-diphosphate + adenine [RHEA:16609]

Sub-pathway: AMP from adenosine
Step 1 of 1: adenosine kinase (EC 2.7.1.20). Genes: ADK (A0A452RJK7)
  adenosine + ATP = AMP + ADP + H(+) [RHEA:20824]
